Set: KEGG_IK_CYTOKINE
Species: Populus trichocarpa
Database: PlantGSEA
Description: IK cytokine

Genes (1):
- Potri.018G064100
